Protein glycosylation in Sclerotinia borealis F-4128

Class: Protein modification. Proteins placed by automatic annotation (unreviewed entries).

Member: UDP-N-acetylglucosamine--dolichyl-phosphate N-acetylglucosaminephosphotransferase (EC 2.7.8.15). Genes: SBOR_9084 (W9C7H7)
  a di-trans,poly-cis-dolichyl phosphate + UDP-N-acetyl-alpha-D-glucosamine = an N-acetyl-alpha-D-glucosaminyl-diphospho-di-trans,poly-cis-dolichol + UMP [RHEA:13289]
Member: dolichyl-phosphate-mannose--protein mannosyltransferase (EC 2.4.1.109). Genes: SBOR_4571 (W9CGG3)
  a di-trans,poly-cis-dolichyl beta-D-mannosyl phosphate + L-seryl-[protein] = 3-O-(alpha-D-mannosyl)-L-seryl-[protein] + a di-trans,poly-cis-dolichyl phosphate + H(+) [RHEA:17377]
  a di-trans,poly-cis-dolichyl beta-D-mannosyl phosphate + L-threonyl-[protein] = 3-O-(alpha-D-mannosyl)-L-threonyl-[protein] + a di-trans,poly-cis-dolichyl phosphate + H(+) [RHEA:53396]
Member: dolichyl-phosphate beta-D-mannosyltransferase (EC 2.4.1.83). Genes: SBOR_3169 (W9CI62)
  a di-trans,poly-cis-dolichyl phosphate + GDP-alpha-D-mannose = a di-trans,poly-cis-dolichyl beta-D-mannosyl phosphate + GDP [RHEA:21184]
Member: dolichyl-diphosphooligosaccharide--protein glycotransferase (EC 2.4.99.18). Genes: SBOR_1004 (W9CVJ9)
  a di-trans,poly-cis-dolichyl diphosphooligosaccharide + L-asparaginyl-[protein] = N(4)-(oligosaccharide-(1->4)-N-acetyl-beta-D-glucosaminyl-(1->4)-N-acetyl-beta-D-glucosaminyl)-L-asparaginyl-[protein] + a di-trans,poly-cis-dolichyl diphosphate + H(+) [RHEA:22980]
Member: GDP-Man:Man1GlcNAc2-PP-dolichol alpha-1,3-mannosyltransferase (EC 2.4.1.132); GDP-Man:Man2GlcNAc2-PP-dolichol alpha-1,6-mannosyltransferase (EC 2.4.1.257). Genes: SBOR_3957 (W9CIF1)
  a beta-D-Man-(1->4)-beta-D-GlcNAc-(1->4)-alpha-D-GlcNAc-diphospho-di-trans,poly-cis-dolichol + GDP-alpha-D-mannose = an alpha-D-Man-(1->3)-beta-D-Man-(1->4)-beta-D-GlcNAc-(1->4)-alpha-D-GlcNAc-diphospho-di-trans,poly-cis-dolichol + GDP + H(+) [RHEA:29515]
  an alpha-D-Man-(1->3)-beta-D-Man-(1->4)-beta-D-GlcNAc-(1->4)-alpha-D-GlcNAc-diphospho-di-trans,poly-cis-dolichol + GDP-alpha-D-mannose = an alpha-D-Man-(1->3)-[alpha-D-Man-(1->6)]-beta-D-Man-(1->4)-beta-D-GlcNAc-(1->4)-alpha-D-GlcNAc-diphospho-di-trans,poly-cis-dolichol + GDP + H(+) [RHEA:29519]
Member: GDP-Man:Man3GlcNAc2-PP-dolichol alpha-1,2-mannosyltransferase (EC 2.4.1.131). Genes: SBOR_8722 (W9C4U5)
  an alpha-D-Man-(1->3)-[alpha-D-Man-(1->6)]-beta-D-Man-(1->4)-beta-D-GlcNAc-(1->4)-alpha-D-GlcNAc-diphospho-di-trans,poly-cis-dolichol + 2 GDP-alpha-D-mannose = an alpha-D-Man-(1->2)-alpha-D-Man-(1->2)-alpha-D-Man-(1->3)-[alpha-D-Man-(1->6)]-beta-D-Man-(1->4)-beta-D-GlcNAc-(1->4)-alpha-D-GlcNAc-diphospho-di-trans,poly-cis-dolichol + 2 GDP + 2 H(+) [RHEA:29523]
Member: dolichyl-P-Man:Man5GlcNAc2-PP-dolichol alpha-1,3-mannosyltransferase (EC 2.4.1.258). Genes: SBOR_1882 (W9CT66)
  an alpha-D-Man-(1->2)-alpha-D-Man-(1->2)-alpha-D-Man-(1->3)-[alpha-D-Man-(1->6)]-beta-D-Man-(1->4)-beta-D-GlcNAc-(1->4)-alpha-D-GlcNAc-diphospho-di-trans,poly-cis-dolichol + a di-trans,poly-cis-dolichyl beta-D-mannosyl phosphate = an alpha-D-Man-(1->2)-alpha-D-Man-(1->2)-alpha-D-Man-(1->3)-[alpha-D-Man-(1->3)-alpha-D-Man-(1->6)]-beta-D-Man-(1->4)-beta-D-GlcNAc-(1->4)-alpha-D-GlcNAc-diphospho-di-trans,poly-cis-dolichol + a di-trans,poly-cis-dolichyl phosphate + H(+) [RHEA:29527]
Member: dolichyl-P-Man:Man7GlcNAc2-PP-dolichol alpha-1,6-mannosyltransferase (EC 2.4.1.260). Genes: SBOR_4038 (W9CHV4)
  an alpha-D-Man-(1->2)-alpha-D-Man-(1->2)-alpha-D-Man-(1->3)-[alpha-D-Man-(1->2)-alpha-D-Man-(1->3)-alpha-D-Man-(1->6)]-beta-D-Man-(1->4)-beta-D-GlcNAc-(1->4)-alpha-D-GlcNAc-diphospho-di-trans,poly-cis-dolichol + a di-trans,poly-cis-dolichyl beta-D-mannosyl phosphate = an alpha-D-Man-(1->2)-alpha-D-Man-(1->2)-alpha-D-Man-(1->3)-[alpha-D-Man-(1->2)-alpha-D-Man-(1->3)-[alpha-D-Man-(1->6)]-alpha-D-Man-(1->6)]-beta-D-Man-(1->4)-beta-D-GlcNAc-(1->4)-alpha-D-GlcNAc-diphospho-di-trans,poly-cis-dolichol + a di-trans,poly-cis-dolichyl phosphate + H(+) [RHEA:29535]
Member: dolichyl-P-Glc:Glc2Man9GlcNAc2-PP-dolichol alpha-1,2-glucosyltransferase (EC 2.4.1.256). Genes: SBOR_8719 (W9C7Q2)
  an alpha-D-Glc-(1->3)-alpha-D-Glc-(1->3)-alpha-D-Man-(1->2)-alpha-D-Man-(1->2)-alpha-D-Man-(1->3)-[alpha-D-Man-(1->2)-alpha-D-Man-(1->3)-[alpha-D-Man-(1->2)-alpha-D-Man-(1->6)]-alpha-D-Man-(1->6)]-beta-D-Man-(1->4)-beta-D-GlcNAc-(1->4)-alpha-D-GlcNAc-diphospho-di-trans,poly-cis-dolichol + a di-trans,poly-cis-dolichyl beta-D-glucosyl phosphate = a alpha-D-Glc-(1->2)-alpha-D-Glc-(1->3)-alpha-D-Glc-(1->3)-alpha-D-Man-(1->2)-alpha-D-Man-(1->2)-alpha-D-Man-(1->3)-[alpha-D-Man-(1->2)-alpha-D-Man-(1->3)-[alpha-D-Man-(1->2)-alpha-D-Man-(1->6)]-alpha-D-Man-(1->6)]-beta-D-Man-(1->4)-beta-D-GlcNAc-(1->4)-alpha-D-GlcNAc-diphospho-di-trans,poly-cis-dolichol + a di-trans,poly-cis-dolichyl phosphate + H(+) [RHEA:29543]
Member: dolichyl-P-Glc:Glc1Man9GlcNAc2-PP-dolichol alpha-1,3-glucosyltransferase (EC 2.4.1.265). Genes: SBOR_9425 (W9C5K2)
  an alpha-D-Glc-(1->3)-alpha-D-Man-(1->2)-alpha-D-Man-(1->2)-alpha-D-Man-(1->3)-[alpha-D-Man-(1->2)-alpha-D-Man-(1->3)-[alpha-D-Man-(1->2)-alpha-D-Man-(1->6)]-alpha-D-Man-(1->6)]-beta-D-Man-(1->4)-beta-D-GlcNAc-(1->4)-alpha-D-GlcNAc-diphospho-di-trans,poly-cis-dolichol + a di-trans,poly-cis-dolichyl beta-D-glucosyl phosphate = an alpha-D-Glc-(1->3)-alpha-D-Glc-(1->3)-alpha-D-Man-(1->2)-alpha-D-Man-(1->2)-alpha-D-Man-(1->3)-[alpha-D-Man-(1->2)-alpha-D-Man-(1->3)-[alpha-D-Man-(1->2)-alpha-D-Man-(1->6)]-alpha-D-Man-(1->6)]-beta-D-Man-(1->4)-beta-D-GlcNAc-(1->4)-alpha-D-GlcNAc-diphospho-di-trans,poly-cis-dolichol + a di-trans,poly-cis-dolichyl phosphate + H(+) [RHEA:31307]
Member: ditrans,polycis-polyprenyl diphosphate synthase [(2E,6E)-farnesyl diphosphate specific] (EC 2.5.1.87). Genes: SBOR_6798 (W9CAF9)
  n isopentenyl diphosphate + (2E,6E)-farnesyl diphosphate = a di-trans,poly-cis-polyprenyl diphosphate + n diphosphate [RHEA:53008]
Member: dolichyl-phosphate-mannose--protein mannosyltransferase (EC 2.4.1.109). Genes: SBOR_9695 (W9C2K1), SBOR_3920 (W9CME2)
  a di-trans,poly-cis-dolichyl beta-D-mannosyl phosphate + L-threonyl-[protein] = 3-O-(alpha-D-mannosyl)-L-threonyl-[protein] + a di-trans,poly-cis-dolichyl phosphate + H(+) [RHEA:53396]
  a di-trans,poly-cis-dolichyl beta-D-mannosyl phosphate + L-seryl-[protein] = 3-O-(alpha-D-mannosyl)-L-seryl-[protein] + a di-trans,poly-cis-dolichyl phosphate + H(+) [RHEA:17377]
Member: mannosyl-oligosaccharide 1,2-alpha-mannosidase (EC 3.2.1.113). Genes: SBOR_1701 (W9CQ25), SBOR_0334 (W9CT69)
  N(4)-(alpha-D-Man-(1->2)-alpha-D-Man-(1->2)-alpha-D-Man-(1->3)-[alpha-D-Man-(1->3)-[alpha-D-Man-(1->2)-alpha-D-Man-(1->6)]-alpha-D-Man-(1->6)]-beta-D-Man-(1->4)-beta-D-GlcNAc-(1->4)-beta-D-GlcNAc)-L-asparaginyl-[protein] (N-glucan mannose isomer 8A1,2,3B1,3) + 3 H2O = N(4)-(alpha-D-Man-(1->3)-[alpha-D-Man-(1->3)-[alpha-D-Man-(1->6)]-alpha-D-Man-(1->6)]-beta-D-Man-(1->4)-beta-D-GlcNAc-(1->4)-beta-D-GlcNAc)-L-asparaginyl-[protein] (N-glucan mannose isomer 5A1,2) + 3 beta-D-mannose [RHEA:56028]
  N(4)-(alpha-D-Man-(1->2)-alpha-D-Man-(1->2)-alpha-D-Man-(1->3)-[alpha-D-Man-(1->2)-alpha-D-Man-(1->3)-[alpha-D-Man-(1->2)-alpha-D-Man-(1->6)]-alpha-D-Man-(1->6)]-beta-D-Man-(1->4)-beta-D-GlcNAc-(1->4)-beta-D-GlcNAc)-L-asparaginyl-[protein] (N-glucan mannose isomer 9A1,2,3B1,2,3) + 4 H2O = N(4)-(alpha-D-Man-(1->3)-[alpha-D-Man-(1->3)-[alpha-D-Man-(1->6)]-alpha-D-Man-(1->6)]-beta-D-Man-(1->4)-beta-D-GlcNAc-(1->4)-beta-D-GlcNAc)-L-asparaginyl-[protein] (N-glucan mannose isomer 5A1,2) + 4 beta-D-mannose [RHEA:56008]
Other members. Genes: SBOR_5869 (W9CAD5), SBOR_7876 (W9CAZ4), SBOR_6390 (W9CEL0), SBOR_6029 (W9CGB9), SBOR_3089 (W9CIJ4), SBOR_1768 (W9CM90), SBOR_1969 (W9CNN1), SBOR_1299 (W9CR52), SBOR_0555 (W9CT31), SBOR_1673 (W9CTW9), SBOR_0061 (W9CUC7), SBOR_0972 (W9CVU6), SBOR_0958 (W9CVY0)
